Glutathione metabolism - Cytobacillus sp. BC1816
KEGG pathway cyx00480
Organism: Cytobacillus sp. BC1816 (Prokaryotes > Bacteria > Bacilli > Cytobacillus)
Derived from the reference map by orthology, which does not show that the pathway is active here.
Only part of this genome's gene assignments is listed here.
Class: Metabolism > Metabolism of other amino acids

Reactions:
* NADP+ => NADPH. Isocitrate + NADP+ <=> 2-Oxoglutarate + CO2 + NADPH + H+ (R00267, EC 1.1.1.42). Catalysed by isocitrate dehydrogenase: icd (ACR42H_21775).
* NADP+ => NADPH. 6-Phospho-D-gluconate + NADP+ <=> D-Ribulose 5-phosphate + CO2 + NADPH + H+ (R01528, EC 1.1.1.44). Catalysed by 6-phosphogluconate dehydrogenase: gndA (ACR42H_19995), gnd (ACR42H_26500).
